Organism: Saccharum spontaneum
Source: MapMan bin assignment (PLAZA 5.0)

Genes assigned to this bin (21):
Sspon.01G0052990-2D, Sspon.07G0012760-2B, Sspon.07G0012760-4D, Sspon.01G0052990-1C, Sspon.03G0027920-2D, Sspon.08G0004460-1A, Sspon.08G0004460-3C, Sspon.08G0004520-1A, Sspon.07G0012760-1A, Sspon.03G0038820-1C, Sspon.02G0006260-1A, Sspon.01G0052990-1P, Sspon.03G0027920-1B, Sspon.08G0004460-2B, Sspon.03G0026510-1P, Sspon.01G0052950-1C, Sspon.03G0026510-2D, Sspon.02G0006260-2D, Sspon.07G0012760-3C, Sspon.07G0026130-1B, Sspon.03G0026510-1B

MapMan bin: Cytoskeleton organisation > microfilament network > actin polymerisation > villin actin-crosslinking factor
Identifier: 20.2.2.5
Parent bin: Cytoskeleton organisation > microfilament network > actin polymerisation
